A KEGG organism pathway
Organism: Woronichinia naegeliana (Prokaryotes > Bacteria > Cyanobacteriota > Woronichinia)
Genes are placed on KEGG's reference pathway by orthology. The organism may not use every step.
Only part of this genome's gene assignments is listed here.

Reaction sequence 1:
1. Sulfate <=> Adenylyl sulfate. ATP + Sulfate <=> Diphosphate + Adenylyl sulfate (R00529, EC 2.7.7.4). Catalysed by sulfate adenylyltransferase: sat (KA717_12300).
2. Adenylyl sulfate => 3'-Phosphoadenylyl sulfate. ATP + Adenylyl sulfate <=> ADP + 3'-Phosphoadenylyl sulfate (R00509, EC 2.7.1.25). Catalysed by adenylylsulfate kinase: cysC (KA717_36180).
3. 3'-Phosphoadenylyl sulfate => Sulfite. Thioredoxin + 3'-Phosphoadenylyl sulfate <=> Thioredoxin disulfide + Sulfite + Adenosine 3',5'-bisphosphate (R02021, EC 1.8.4.8). Catalysed by phosphoadenosine phosphosulfate reductase: cysH (KA717_17105).
4. Sulfite <=> Hydrogen sulfide. Hydrogen sulfide + 6 Oxidized ferredoxin + 3 H2O <=> Sulfite + 6 Reduced ferredoxin + 6 H+ (R00859, EC 1.8.7.1). Catalysed by sulfite reductase (ferredoxin): sir (KA717_31855).

Reaction sequence 2:
1. L-Serine => O-Acetyl-L-serine. L-Serine + Acetyl-CoA <=> O-Acetyl-L-serine + CoA (R00586, EC 2.3.1.30). Catalysed by serine O-acetyltransferase: cysE (KA717_07290), KA717_25595.
2. O-Acetyl-L-serine + Hydrogen sulfide => L-Cysteine. O-Acetyl-L-serine + Hydrogen sulfide <=> L-Cysteine + Acetate (R00897, EC 2.5.1.47). Catalysed by cysteine synthase: cysK (KA717_10885), cysK (KA717_23345), KA717_30715.

Further reactions:
* Sulfate <=> Adenylyl sulfate. ADP + Sulfate <=> Orthophosphate + Adenylyl sulfate (R00530, EC 2.7.7.5). Catalysed by sulfate adenylyltransferase (ADP) / ATP adenylyltransferase: KA717_24900.
* 3'-Phosphoadenylyl sulfate => Adenylyl sulfate. 3'-Phosphoadenylyl sulfate + H2O <=> Adenylyl sulfate + Orthophosphate (R00508, EC 3.1.3.7). Catalysed by 3'(2'), 5'-bisphosphate nucleotidase: KA717_28775.
* Hydrogen sulfide => Polysulfide. n Hydrogen sulfide + n Quinone <=> Polysulfide + n Hydroquinone (R10152, EC 1.8.5.4). Catalysed by sulfide:quinone oxidoreductase: KA717_16755.
* Thiosulfate => Sulfite. Thiosulfate + Cyanide ion <=> Sulfite + Thiocyanate (R01931, EC 2.8.1.1). Catalysed by thiosulfate/3-mercaptopyruvate sulfurtransferase: KA717_30355.
* L-Homoserine => O-Succinyl-L-homoserine. Succinyl-CoA + L-Homoserine <=> CoA + O-Succinyl-L-homoserine (R01777, EC 2.3.1.46). Catalysed by homoserine O-acetyltransferase/O-succinyltransferase: KA717_37850.

Other genes on the map:
* KA717_18735: TOBE-like domain-containing protein [K02045; EC 7.3.2.3]
* KA717_23305: sulfate ABC transporter ATP-binding protein [K02045; EC 7.3.2.3]
* cysT (KA717_18745): sulfate ABC transporter permease subunit CysT [K02046]
* cysW (KA717_18740): sulfate ABC transporter permease subunit CysW [K02047]
* KA717_19070: ABC transporter ATP-binding protein [K10831; EC 7.6.2.7]
* KA717_19075: aliphatic sulfonate ABC transporter substrate-binding protein [K15551]
* KA717_19080: ABC transporter permease subunit [K15552]
* KA717_01270: aliphatic sulfonate ABC transporter substrate-binding protein [K15553]
* KA717_01255: sulfate ABC transporter substrate-binding protein [K23163]
* KA717_18755: sulfate ABC transporter substrate-binding protein [K23163]
* KA717_23355: sulfate ABC transporter substrate-binding protein [K23163]

The pathway described above: Sulfur metabolism - Woronichinia naegeliana
KEGG pathway wna00920
Class: Metabolism > Energy metabolism

Modules complete in this genome:
* Cysteine biosynthesis, serine => cysteine (M00021)
* Assimilatory sulfate reduction, sulfate => H2S (M00176)
